# Sphingolipid metabolism - Streptomyces laculatispora
KEGG pathway slai00600
Organism: Streptomyces laculatispora (Prokaryotes > Bacteria > Actinomycetota > Streptomyces)
The steps and any description are KEGG's general ones. This genome's genes are matched to them by orthology.
Only part of this genome's gene assignments is listed here.
Class: Metabolism > Lipid metabolism

[Reactions]
* Digalactosylceramide => Galactosylceramide. Digalactosylceramide + H2O <=> Galactosylceramide + D-Galactose (R04019, EC 3.2.1.22). Catalysed by alpha-galactosidase: P8A22_00745, P8A22_01995, P8A22_35085, P8A22_37395.
* Gangliotriaosylceramide-II3 sulfate => Lactosylceramide sulfate. Gangliotriaosylceramide-II3 sulfate + H2O <=> Lactosylceramide sulfate + N-Acetyl-D-galactosamine (R12963, EC 3.2.1.52). Catalysed by hexosaminidase: P8A22_12680.
* Globoside => alpha-D-Galactosyl-(1->4)-beta-D-galactosyl-(1->4)-beta-D-glucosyl-(1<->1)-ceramide. alpha-D-Galactosyl-(1->4)-beta-D-galactosyl-(1->4)-beta-D-glucosyl-(1<->1)-ceramide + N-Acetyl-D-galactosamine <=> Globoside + H2O (R04184, EC 3.2.1.52). Catalysed by hexosaminidase: P8A22_12680.
* alpha-D-Galactosyl-(1->4)-beta-D-galactosyl-(1->4)-beta-D-glucosyl-(1<->1)-ceramide => Lactosylceramide. alpha-D-Galactosyl-(1->4)-beta-D-galactosyl-(1->4)-beta-D-glucosyl-(1<->1)-ceramide + H2O <=> D-Galactose + Lactosylceramide (R03618, EC 3.2.1.22). Catalysed by alpha-galactosidase: P8A22_00745, P8A22_01995, P8A22_35085, P8A22_37395.
* N-Acetyl-D-galactosaminyl-(N-acetylneuraminyl)-D-galactosyl-D-glucosylceramide => GM3. N-Acetyl-D-galactosaminyl-(N-acetylneuraminyl)-D-galactosyl-D-glucosylceramide + H2O <=> GM3 + N-Acetyl-D-galactosamine (R04586, EC 3.2.1.52). Catalysed by hexosaminidase: P8A22_12680.
* GA2 => Lactosylceramide. GA2 + H2O <=> Lactosylceramide + N-Acetyl-D-galactosamine (R03492, EC 3.2.1.52). Catalysed by hexosaminidase: P8A22_12680.
